Sec pathway in Candidatus Purcelliella pentastirinorum OLIH

Genome GCF_003391335.1 (Gammaproteobacteria); 3 of 9 orthologous groups present.

- SecE, Preprotein translocase subunit SecE (COG0690): C9I82_RS01740 (WP_115956129.1, 127 aa)
- SecY, Preprotein translocase subunit SecY (COG0201): C9I82_RS00985 (WP_115955996.1, 443 aa)
- YidC, Membrane protein insertase Oxa1/YidC/SpoIIIJ (COG0706): C9I82_RS00815 (WP_115955967.1, 538 aa)
Not found in this genome: SecA (COG0653), SecB (COG1952), SecG (COG1314), Srp (COG0541), FtsY (COG0552), Oxa1 (COG1422)
